A KEGG organism pathway
Organism: Dasypus novemcinctus (nine-banded armadillo) (Eukaryotes > Animals > Mammals > other Eutheria)
The steps and any description are KEGG's general ones. This genome's genes are matched to them by orthology.

[Interactions and regulation (reference wiring, genes placed by orthology)]
- EGFR activates GRB2.
- SOS2 binds GRB2.
- KRAS binds GRB2.
- KRAS activates BRAF.
- BRAF phosphorylates MAP2K1.
- MAP2K1 phosphorylates MAPK1/MAPK3.
- MAPK1/MAPK3 phosphorylates ETS1.
- MAPK1/MAPK3 inhibits ETV6/ETV7.

[Genes]
- SPIRE1 (101440513): spire [K02098]
- SPIRE2 (101445585): spire [K02098]
- PIWIL2 (101411910): piwi-like protein 2 [K02156]
- PIWIL1 (101430030): piwi-like protein 1 [K02156]
- PIWIL4 (101437284): LOW QUALITY PROTEIN: piwi-like protein 4 [K02156]
- FMN2 (101410989): formin-2 [K02184]
- NOTCH1 (101426255): LOW QUALITY PROTEIN: neurogenic locus notch homolog protein 1 [K02599]
- CPEB1 (101410983): cytoplasmic polyadenylation element-binding protein [K02602]
- CPEB2 (101414501): cytoplasmic polyadenylation element-binding protein [K02602]
- CPEB4 (101425768): cytoplasmic polyadenylation element-binding protein [K02602]
- CPEB3 (101445838): cytoplasmic polyadenylation element-binding protein [K02602]
- ETS1 (101426661): protein C-ets-1 isoform X1 [K02678]
- SOS2 (101433544): son of sevenless homolog 2 [K03099]
- ETV6 (101422791): transcription factor ETV6 [K03211]
- ETV7 (101428806): transcription factor ETV7 isoform X4 [K03211]
- EGFR (105746538): epidermal growth factor receptor [K04361; EC 2.7.10.1]
- GRB2 (101422156): growth factor receptor-bound protein 2 [K04364]
- BRAF (101411989): LOW QUALITY PROTEIN: serine/threonine-protein kinase B-raf [K04365; EC 2.7.11.1]
- MAP2K1 (101435268): dual specificity mitogen-activated protein kinase kinase 1 isoform X1 [K04368; EC 2.7.12.2]
- MAPK1 (101430570): mitogen-activated protein kinase 1 [K04371; EC 2.7.11.24]
- MAPK3 (101435742): mitogen-activated protein kinase 3 [K04371; EC 2.7.11.24]
- KRAS (101412233): GTPase KRas isoform X4 [K07827]
- NOTCH2 (101438192): neurogenic locus notch homolog protein 2 [K20994]
- NOTCH4 (101439225): neurogenic locus notch homolog protein 4 [K20996]

Name of this pathway: Dorso-ventral axis formation - Dasypus novemcinctus (nine-banded armadillo)
KEGG pathway dnm04320
Class: Organismal Systems > Development and regeneration
